# RNA processing > mRNA silencing > transacting siRNA pathway > ssRNA polymerase (RDR6)

Organism: Carica papaya
Source: MapMan bin assignment (PLAZA 5.0)

Genes assigned to this bin (1):
- Cpa.g.sc117.8

Identifier: 16.9.1.1
Parent bin: RNA processing > mRNA silencing > transacting siRNA pathway
